Organism: Salinicoccus kekensis. Proteins placed by automatic annotation (unreviewed entries).

Sub-pathway: L-isoleucine from 2-oxobutanoate
Step 1 of 4: acetolactate synthase (EC 2.2.1.6). Genes: SAMN05878391_0127 (A0A285U7T4), SAMN05878391_0128 (A0A285UC65)
  2 pyruvate + H(+) = (2S)-2-acetolactate + CO2 [RHEA:25249]
Step 2 of 4: ketol-acid reductoisomerase (NADP(+)) (EC 1.1.1.86); ketol-acid reductoisomerase [NAD(P)(+)] (EC 1.1.1.383). Genes: ilvC (SAMN05878391_0129, A0A285U846)
  (2R)-2,3-dihydroxy-3-methylbutanoate + NADP(+) = (2S)-2-acetolactate + NADPH + H(+) [RHEA:22068]
  (2R,3R)-2,3-dihydroxy-3-methylpentanoate + NADP(+) = (S)-2-ethyl-2-hydroxy-3-oxobutanoate + NADPH + H(+) [RHEA:13493]
Step 3 of 4: dihydroxy-acid dehydratase (EC 4.2.1.9). Genes: ilvD (SAMN05878391_0126, A0A285UBE8)
  (2R,3R)-2,3-dihydroxy-3-methylpentanoate = (S)-3-methyl-2-oxopentanoate + H2O [RHEA:27694]
  (2R)-2,3-dihydroxy-3-methylbutanoate = 3-methyl-2-oxobutanoate + H2O [RHEA:24809]
Step 4 of 4: branched-chain-amino-acid transaminase (EC 2.6.1.42). Genes: SAMN05878391_1785 (A0A285ULY3)
  L-leucine + 2-oxoglutarate = 4-methyl-2-oxopentanoate + L-glutamate [RHEA:18321]
  L-isoleucine + 2-oxoglutarate = (S)-3-methyl-2-oxopentanoate + L-glutamate [RHEA:24801]
  L-valine + 2-oxoglutarate = 3-methyl-2-oxobutanoate + L-glutamate [RHEA:24813]

Pathway: L-isoleucine biosynthesis (amino-acid biosynthesis) in Salinicoccus kekensis.
